Galactose metabolism in Poseidonocella sedimentorum

Class: Carbohydrate metabolism. Proteins placed by automatic annotation (unreviewed entries).

Member: UDP-glucose 4-epimerase (EC 5.1.3.2). Genes: SAMN04515673_102110 (A0A1I6D3Y6)
  UDP-alpha-D-glucose = UDP-alpha-D-galactose [RHEA:22168]
